Lipoic acid metabolism in Rhinopithecus bieti
Subsystem of 61621 (GEMsforTrophicLevels), a genome-scale metabolic model of Rhinopithecus bieti. It holds 8 reactions and 4 genes.

- H+ + lipoic acid + NADH <=> dihydrolipoate + NAD+ in the cytosol. Dihydrolipoyl Dehydrogenase (EC 1.8.1.4), encoded by DLD.
- ATP + H+ + lipoic acid => lipoyl-AMP + PPi in the cytosol. HMR_6398 (EC 2.7.7.63), encoded by LIPT1. PMID 10103005.
- apoA1 + lipoyl-AMP => [protein]-N6-(lipoyl)lysine + AMP + H+ in the cytosol. HMR_6399 (EC 2.7.7.63), encoded by LIPT1.
- [protein]-N6-(lipoyl)lysine + H+ + NADH <=> [protein]-N6-(dihydrolipoyl)lysine + NAD+ in the cytosol. HMR_6404 (EC 1.8.1.4), encoded by DLD.
- 5 H+ + 7 NADPH + octanoyl-[ACP] + 2 PAPS + 2 SAM => 2 5-deoxyadenosine + 6 H2O + lipoyl-[ACP] + 2 methionine + 7 NADP+ + 2 PAP in the cytosol. HMR_6400 (EC 2.8.1.8, 2.3.1.181), encoded by LIPT2 or LIAS.
- apoA1 + lipoyl-[ACP] => [ACP] + [protein]-N6-(lipoyl)lysine in the cytosol. HMR_6401 (EC 2.3.1.181), encoded by LIPT2.
- apoA1 + octanoyl-[ACP] => [ACP] + [protein]-N6-(octanoyl)lysine in the cytosol. HMR_6402 (EC 2.3.1.181), encoded by LIPT2.
- [protein]-N6-(octanoyl)lysine + 5 H+ + 7 NADPH + 2 PAPS + 2 SAM => [protein]-N6-(lipoyl)lysine + 2 5-deoxyadenosine + 6 H2O + 2 methionine + 7 NADP+ + 2 PAP in the cytosol. HMR_6403 (EC 2.8.1.8), encoded by LIAS.

Genes: DLD, LIPT1, LIPT2, LIAS